RNA processing > RNA surveillance > exosome complex > associated co-factor activities
Brachypodium distachyon, MapMan bin assignment (PLAZA 5.0)

Identifier: 16.4.1.2
Parent bin: RNA processing > RNA surveillance > exosome complex
Child terms with annotated genes: RNA processing > RNA surveillance > exosome complex > associated co-factor activities > exoribonuclease (RRP6L) (3); RNA processing > RNA surveillance > exosome complex > associated co-factor activities > exoribonuclease (Dis3/RRP44) (1); RNA processing > RNA surveillance > exosome complex > associated co-factor activities > Nuclear Exosome Targeting (NEXT) activation complex (5); RNA processing > RNA surveillance > exosome complex > associated co-factor activities > RNA degradation surveillance factor (SOP1) (2); RNA processing > RNA surveillance > exosome complex > associated co-factor activities > poly(A) RNA polymerase (TRF4) (1); RNA processing > RNA surveillance > exosome complex > associated co-factor activities > SUPERKILLER (SKI) regulation complex (5); RNA processing > RNA surveillance > exosome complex > associated co-factor activities > regulatory cofactor (RST1) (1); RNA processing > RNA surveillance > exosome complex > associated co-factor activities > regulatory cofactor (RIPR) (1)

RNA processing > RNA surveillance > exosome complex > associated co-factor activities > exoribonuclease (RRP6L) (3):
- LOC100829771 (protein RRP6-like 2)
- LOC100837522 (protein RRP6-like 3)
- LOC100833602 (protein RRP6-like 1)

RNA processing > RNA surveillance > exosome complex > associated co-factor activities > exoribonuclease (Dis3/RRP44) (1):
LOC100829846

RNA processing > RNA surveillance > exosome complex > associated co-factor activities > Nuclear Exosome Targeting (NEXT) activation complex (5):
- LOC100822667 (DExH-box ATP-dependent RNA helicase DExH9)
- LOC100833249 (uncharacterized LOC100833249)
- LOC100834961 (DExH-box ATP-dependent RNA helicase DExH10)
- LOC100841208 (spliceosome-associated protein 49)
- LOC104582652 (splicing regulator RBM11)

RNA processing > RNA surveillance > exosome complex > associated co-factor activities > RNA degradation surveillance factor (SOP1) (2):
- Bradi3g44276
- LOC100829964 (uncharacterized LOC100829964)

RNA processing > RNA surveillance > exosome complex > associated co-factor activities > poly(A) RNA polymerase (TRF4) (1):
LOC100828283

RNA processing > RNA surveillance > exosome complex > associated co-factor activities > SUPERKILLER (SKI) regulation complex (5):
LOC100840685, LOC100836649, LOC100826934, LOC100833314, LOC100846927

RNA processing > RNA surveillance > exosome complex > associated co-factor activities > regulatory cofactor (RST1) (1):
LOC100837770

RNA processing > RNA surveillance > exosome complex > associated co-factor activities > regulatory cofactor (RIPR) (1):
- LOC100821400 (uncharacterized LOC100821400)
